# RNA degradation - Neomoorella carbonis
KEGG pathway ncj03018
Organism: Neomoorella carbonis (Prokaryotes > Bacteria > Clostridia > Neomoorella)
Derived from the reference map by orthology, which does not show that the pathway is active here.
Only part of this genome's gene assignments is listed here.
Class: Genetic Information Processing > Folding, sorting and degradation

Genes
  pfkA (MCACP_20650): (GenBank) ATP-dependent 6-phosphofructokinase [K00850; EC 2.7.1.11]
  pnp (MCACP_11860): (GenBank) Polyribonucleotide nucleotidyltransferase [K00962; EC 2.7.7.8]
  eno (MCACP_02810): (GenBank) Enolase [K01689; EC 4.2.1.11]
  rho (MCACP_27050): transcription termination factor Rho [K03628]
  hfq (MCACP_12860): host factor-I protein [K03666]
  dnaK (MCACP_06620): molecular chaperone DnaK [K04043]
  groL (MCACP_05950): (GenBank) 60 kDa chaperonin [K04077; EC 5.6.1.7]
  rnr (MCACP_02900): (GenBank) Ribonuclease R [K12573; EC 3.1.13.1]
  rnjA (MCACP_11990): ribonuclease J [K12574; EC 3.1.-.-]
  rny_2 (MCACP_12530): ribonucrease Y [K18682; EC 3.1.-.-]
